Organism: Rhodoluna lacicola. Proteins placed by automatic annotation (unreviewed entries).

Sub-pathway: AMP from IMP
Step 1 of 2: adenylosuccinate synthase (EC 6.3.4.4). Genes: purA (Rhola_00013480, A0A060JI38)
  IMP + L-aspartate + GTP = N(6)-(1,2-dicarboxyethyl)-AMP + GDP + phosphate + 2 H(+) [RHEA:15753]

Pathway: AMP biosynthesis via de novo pathway (purine metabolism) in Rhodoluna lacicola.
